Pathway: Citrate cycle (TCA cycle) - Denitrobacterium detoxificans
KEGG pathway ddt00020
Organism: Denitrobacterium detoxificans (Prokaryotes > Bacteria > Actinomycetota > Denitrobacterium)
Projected from a reference pathway through KEGG orthologs, so not all of it need apply to this organism.
Class: Metabolism > Carbohydrate metabolism

[Citrate cycle, first carbon oxidation, oxaloacetate => 2-oxoglutarate (module M00010, complete in this genome)]
1. Oxaloacetate + Acetyl-CoA <=> Citrate. Citrate + CoA <=> Acetyl-CoA + H2O + Oxaloacetate (R00351, EC 2.3.3.1). Catalysed by citrate synthase: AAY81_07510.
2. Citrate <=> Isocitrate. Citrate <=> cis-Aconitate + H2O (R01325, EC 4.2.1.3). Catalysed by aconitate hydratase: acnA (AAY81_01940). Then: Isocitrate <=> cis-Aconitate + H2O (R01900, EC 4.2.1.3). Catalysed by aconitate hydratase: acnA. Alternatively: Citrate <=> Isocitrate (R01324, EC 4.2.1.3). Catalysed by aconitate hydratase: acnA.
3. Isocitrate <=> 2-Oxoglutarate. Isocitrate + NAD+ <=> 2-Oxoglutarate + CO2 + NADH + H+ (R00709, EC 1.1.1.41). Catalysed by isocitrate dehydrogenase (NAD+): AAY81_01935.

[Citrate cycle (TCA cycle, Krebs cycle) (module M00009, partly present)]
1. Acetyl-CoA + Oxaloacetate <=> Citrate. Reaction R00351 (AAY81_07510), as in step 1 of module M00010.
2. Citrate <=> Isocitrate. Reaction R01325 (acnA), as in step 2 of module M00010. Then: Reaction R01900 (acnA), as in step 2 of module M00010. Alternatively: Reaction R01324 (acnA), as in step 2 of module M00010.
3. Isocitrate <=> 2-Oxoglutarate. Reaction R00709 (AAY81_01935), as in step 3 of module M00010.
4. 2-Oxoglutarate + Enzyme N6-(lipoyl)lysine => [Dihydrolipoyllysine-residue succinyltransferase] S-succinyldihydrolipoyllysine. Reaction R00621 then R03316 or R01700. No gene is listed for this step.
5. [Dihydrolipoyllysine-residue succinyltransferase] S-succinyldihydrolipoyllysine <=> Succinyl-CoA + Enzyme N6-(dihydrolipoyl)lysine. Reaction R02570. No gene is listed for this step.
6. Enzyme N6-(dihydrolipoyl)lysine <=> Enzyme N6-(lipoyl)lysine. Reaction R07618. No gene is listed for this step.
* Alternative to steps 4-5: 2-Oxoglutarate <=> Succinyl-CoA. 2 Reduced ferredoxin + Succinyl-CoA + CO2 + 2 H+ <=> 2 Oxidized ferredoxin + 2-Oxoglutarate + CoA (R01197, EC 1.2.7.11, 1.2.7.3). Catalysed by 2-oxoglutarate/2-oxoacid ferredoxin oxidoreductase subunit alpha: AAY81_06105; 2-oxoglutarate/2-oxoacid ferredoxin oxidoreductase subunit beta: AAY81_06100; 2-oxoglutarate ferredoxin oxidoreductase subunit delta: AAY81_06110; 2-oxoglutarate ferredoxin oxidoreductase subunit gamma: AAY81_06095.
7. Succinyl-CoA <=> Succinate. Reaction R00405 or R00432 or R00727 or R10343. No gene is listed for this step.
8. Succinate <=> Fumarate. Reaction R02164. No gene is listed for this step.
9. Fumarate <=> (S)-Malate. (S)-Malate <=> Fumarate + H2O (R01082, EC 4.2.1.2). Catalysed by fumarate hydratase subunit alpha: AAY81_06475; fumarate hydratase subunit beta: AAY81_06470.
10. (S)-Malate => Oxaloacetate. Reaction R00342 or R00361. No gene is listed for this step.

[Further reactions]
* Pyruvate <=> Acetyl-CoA. 2 Reduced ferredoxin + Acetyl-CoA + CO2 + 2 H+ <=> 2 Oxidized ferredoxin + Pyruvate + CoA (R01196, EC 1.2.7.1, 1.2.7.11). Catalysed by pyruvate ferredoxin oxidoreductase alpha subunit: porA (AAY81_05205); pyruvate ferredoxin oxidoreductase beta subunit: AAY81_05210; pyruvate ferredoxin oxidoreductase delta subunit: AAY81_05200; pyruvate ferredoxin oxidoreductase gamma subunit: AAY81_05195; 2-oxoglutarate/2-oxoacid ferredoxin oxidoreductase subunit alpha: AAY81_06105; 2-oxoglutarate/2-oxoacid ferredoxin oxidoreductase subunit beta: AAY81_06100; pyruvate-ferredoxin/flavodoxin oxidoreductase: AAY81_07180.

[Modules complete in this genome]
* Citrate cycle, first carbon oxidation, oxaloacetate => 2-oxoglutarate (M00010)
* Pyruvate oxidation, pyruvate => acetyl-CoA (M00307)
